RNA processing > RNA export
Solanum lycopersicum, MapMan bin assignment (MapMan store resource 539)

Identifier: 16.3
Parent bin: RNA processing
Child terms with annotated genes: RNA processing > RNA export > receptor-mediated nuclear transport (6); RNA processing > RNA export > TREX/THO ribonucleoparticle (RNP) trafficking complex (22); RNA processing > RNA export > TREX-2 ribonucleoparticle (RNP) trafficking complex (8); RNA processing > RNA export > mRNA export regulation (5)

RNA processing > RNA export > receptor-mediated nuclear transport (6):
LOC101250741 Solyc02g062620 LOC101261543 LOC101249122 Solyc03g122370 LOC101259242

RNA processing > RNA export > TREX/THO ribonucleoparticle (RNP) trafficking complex (22):
LOC101245499, LOC101252484, LOC101252606, LOC101254930, LOC101255975, LOC101256343, LOC101257295, LOC101259772, LOC101260556, LOC101261336, LOC101261518, LOC101262878, LOC101265645, LOC101265940, LOC101266904, LOC101267179, LOC101268859, Solyc04g008550, Solyc07g040780, Solyc09g007090, Solyc11g072180, Solyc12g006620

RNA processing > RNA export > TREX-2 ribonucleoparticle (RNP) trafficking complex (8):
LOC101244383, LOC101268769, LOC101244728, LOC101249165, LOC101265816, LOC101245076, LOC101253869, LOC101254205

RNA processing > RNA export > mRNA export regulation (5):
- LOC101243705 (DEAD-box ATP-dependent RNA helicase 38)
- Solyc02g032380
- Solyc02g032450
- Solyc02g032480
- Solyc10g085790
